# ADM
Organism: Homo sapiens
Modification: phosphorylation
Evidence: text mining, prediction, high-throughput screens or automatic expansion of pathway diagrams; not curated as such by hand; the effect may be indirect
Protein name: Pro-adrenomedullin

Proteins and sites reported downstream:
- AQP2: Ser261 [REACH, Sparser; PMID 33255239]
- NOS1: Ser852 [REACH; PMID 21595896]; Ser1417 [REACH, Sparser; PMID 21595896]
- TP53: Ser15 [REACH; PMID 29116019]